Pathway: Chagas disease - Heterocephalus glaber (naked mole-rat)
KEGG pathway hgl05142
Organism: Heterocephalus glaber (naked mole-rat) (Eukaryotes > Animals > Mammals > Rodents)
The steps and any description are KEGG's general ones. This genome's genes are matched to them by orthology.
Class: Human Diseases > Infectious disease: parasitic

Trypanosoma cruzi is an intracellular protozoan parasite that causes Chagas disease, also called American trypanosomiasis. The parasite life cycle involves hematophagous reduviid bugs as vectors. Once parasites enter the host body, they invade diverse host cells including cardiomyocytes. Establishment of infection depends on various parasite molecules such as cruzipain, oligopeptidase B, and trans-sialidase that activate Ca2+ signaling. Internalized parasites escape from the parasitophorous vacuole using secreted pore-forming TcTOX molecule and replicate in the cytosol. Multiplied parasites eventually lyse infected host cells and are released in the circulation. During these events, the parasites manipulate host innate immunity and elicit cardiomyocyte hypertrophy. T lymphocyte responses are also disturbed.

[Interactions and regulation (reference wiring, genes placed by orthology)]
- Tlr4 indirectly activates Ticam1.
- Ticam1 indirectly induces expression of Ifnb1/LOC101723869, Ccl5 and Ccl2.
- Ifng activates Ifngr1/Ifngr2.
- Ifngr1/Ifngr2 indirectly activates Nos2.
- Tnf activates Tnfrsf1a.
- Tnfrsf1a indirectly activates Nos2.
- The complex of Tlr6 + Tlr2 activates Myd88.
- Myd88 activates Irak1/Irak4.
- Myd88 indirectly activates Nos2.
- Irak1/Irak4 activates Traf6.
- Traf6 indirectly activates Map2k4 and Ikbkg/Chuk/Ikbkb.
- Traf6 indirectly activates Mapk3/Mapk1 and Mapk11 group (Mapk11, Mapk12, Mapk13, Mapk14) by phosphorylation.
- Map2k4 activates Mapk9/Mapk10/Mapk8 by phosphorylation.
- Mapk9/Mapk10/Mapk8 activates Fos/Jun by phosphorylation.
- Fos/Jun induces expression of Ifnb1/LOC101723869, Ccl5, Ccl2, Tnf, Il12a/Il12b, Il6, Cxcl8 and Ccl3/Ccl18/LOC101707277.
- Mapk11 group activates Fos/Jun.
- Mapk11 group indirectly activates Ppp2r1a group (Ppp2r1a, Ppp2r1b, Ppp2r2b, Ppp2r2a, Ppp2r2d, Ppp2r2c, Ppp2ca, Ppp2cb).
- Ppp2r1a group inhibits Irak1/Irak4 by dephosphorylation.
- Mapk3/Mapk1 activates Fos/Jun.
- Ikbkg/Chuk/Ikbkb phosphorylates Nfkbia.
- Nfkbia dissociates from Nfkb1/Rela.
- Nfkb1/Rela activates Ppp2r1a group.
- Nfkb1/Rela induces expression of Il1b.
- Tlr9 activates Myd88.
- Calr/101708651 [CALR] inhibits C1qa/C1qb/C1qc.
- Il10 indirectly inhibits Nos2.
- Tgfb1/Tgfb2/Tgfb3 indirectly inhibits Nos2.
- Ace/101703133 [ACE] inhibits Kng1.
- Kng1 activates Bdkrb2.
- Bdkrb2 activates Gnaq group (Gnaq, Gna11, Gna14, Gna15).
- Gnaq group indirectly activates Plcb4 group (Plcb4, Plcb3, Plcb2, Plcb1).
- Gnai2 group (Gnai2, Gnai1, Gnai3, Gnao1) indirectly activates Plcb4 group.
- Gnas/Gnal/101705689 [GNAS] indirectly activates Adcy1.
- Pik3r1 group (Pik3r1, Pik3r3, Pik3r2, Pik3ca, Pik3cd, Pik3cb) activates Akt1/Akt3/Akt2 via Phosphatidylinositol-3,4,5-trisphosphate.
- Faslg activates Fas.
- Fas activates Fadd.
- Fadd activates Casp8.
- Fadd binds Cflar.
- Cflar inhibits Casp8.
- Tnfrsf1a indirectly activates Fadd.
- The complex of Tgfbr1 + Tgfbr2 activates Smad2 by phosphorylation.
- Smad2 induces expression of Serpine1.
- Fas indirectly activates Casp8.
- Casp8 indirectly activates Nfkbia.
- Nfkb1/Rela induces expression of Il2.
- The complex of 101714129 [TRBV] + Cd3d group (Cd3d, Cd3e, Cd3g, Cd247) indirectly activates Casp8.

[Genes]
- Pik3ca (101711934): phosphatidylinositol-4,5-bisphosphate 3-kinase catalytic subunit alpha [K00922; EC 2.7.1.153]
- Pik3cd (101712941): phosphatidylinositol-4,5-bisphosphate 3-kinase catalytic subunit delta [K00922; EC 2.7.1.153]
- Pik3cb (101715249): phosphatidylinositol-4,5-bisphosphate 3-kinase catalytic subunit beta [K00922; EC 2.7.1.153]
- Ace (101701835): angiotensin I converting enzyme [K01283; EC 3.4.15.1]
- 101703133: angiotensin-converting enzyme-like [K01283; EC 3.4.15.1]
- Fadd (101709972): Fas associated via death domain [K02373]
- Nfkb1 (101696485): nuclear factor kappa B subunit 1 [K02580]
- Pik3r1 (101703691): phosphoinositide-3-kinase regulatory subunit 1 [K02649]
- Pik3r3 (101717096): phosphatidylinositol 3-kinase regulatory subunit gamma [K02649]
- Pik3r2 (101718815): phosphoinositide-3-kinase regulatory subunit 2 [K02649]
- Tnf (101718432): tumor necrosis factor [K03156]
- Tnfrsf1a (101698980): TNF receptor superfamily member 1A [K03158]
- Traf6 (101697126): TNF receptor associated factor 6 [K03175; EC 2.3.2.27]
- Ppp2r1a (101703470): protein phosphatase 2 scaffold subunit Aalpha [K03456]
- Ppp2r1b (101722244): protein phosphatase 2 scaffold subunit Abeta [K03456]
- Kng1 (101721023): kininogen 1 [K03898]
- Bdkrb2 (101723648): bradykinin receptor B2 [K03916]
- Serpine1 (101703903): serpin family E member 1 [K03982]
- C1qa (101703487): complement C1q A chain [K03986]
- C1qb (101704691): complement C1q B chain [K03987]
- C1qc (101704347): complement C1q C chain [K03988]
- C3 (101726247): complement C3 [K03990]
- Ppp2r2b (101700573): protein phosphatase 2 regulatory subunit Bbeta [K04354]
- Ppp2r2a (101708645): protein phosphatase 2 regulatory subunit Balpha [K04354]
- Ppp2r2d (101709789): protein phosphatase 2 regulatory subunit Bdelta [K04354]
- Ppp2r2c (101711517): protein phosphatase 2 regulatory subunit Bgamma [K04354]
- Mapk3 (101702687): mitogen-activated protein kinase 3 [K04371; EC 2.7.11.24]
- Mapk1 (101706099): mitogen-activated protein kinase 1 [K04371; EC 2.7.11.24]
- Fos (101718383): Fos proto-oncogene, AP-1 transcription factor subunit [K04379]
- Ppp2ca (101707511): protein phosphatase 2 catalytic subunit alpha [K04382; EC 3.1.3.16]
- Ppp2cb (101726191): protein phosphatase 2 catalytic subunit beta [K04382; EC 3.1.3.16]
- Tgfbr2 (101704397): transforming growth factor beta receptor 2 [K04388; EC 2.7.11.30]
- Faslg (101698642): Fas ligand [K04389]
- Fas (101704746): Fas cell surface death receptor [K04390]
- Casp8 (101702773): caspase 8 [K04398; EC 3.4.22.61]
- Map2k4 (101705822): mitogen-activated protein kinase kinase 4 [K04430; EC 2.7.12.2]
- Mapk9 (101698286): mitogen-activated protein kinase 9 [K04440; EC 2.7.11.24]
- Mapk10 (101712980): mitogen-activated protein kinase 10 [K04440; EC 2.7.11.24]
- Mapk8 (101715259): mitogen-activated protein kinase 8 [K04440; EC 2.7.11.24]
- Mapk11 (101705370): mitogen-activated protein kinase 11 [K04441; EC 2.7.11.24]
- Mapk12 (101706002): mitogen-activated protein kinase 12 [K04441; EC 2.7.11.24]
- Mapk13 (101715692): mitogen-activated protein kinase 13 [K04441; EC 2.7.11.24]
- Mapk14 (106007524): mitogen-activated protein kinase 14 [K04441; EC 2.7.11.24]
- Jun (101722197): Jun proto-oncogene, AP-1 transcription factor subunit [K04448]
- Akt1 (101700695): AKT serine/threonine kinase 1 [K04456; EC 2.7.11.1]
- Akt3 (101701289): AKT serine/threonine kinase 3 [K04456; EC 2.7.11.1]
- Akt2 (101719164): AKT serine/threonine kinase 2 [K04456; EC 2.7.11.1]
- Chuk (101719306): conserved helix-loop-helix ubiquitous kinase [K04467; EC 2.7.11.10]
- Smad2 (101714203): SMAD family member 2 [K04500]
- Il1b (101704309): interleukin 1 beta [K04519]
- Gnao1 (101723580): G protein subunit alpha o1 [K04534]
- Gnai2 (101698645): G protein subunit alpha i2 [K04630]
- Gnai1 (101702965): G protein subunit alpha i1 [K04630]
- Gnai3 (101703043): G protein subunit alpha i3 [K04630]
- 101705689: guanine nucleotide-binding protein G(s) subunit alpha isoforms short [K04632]
- Gnas (101716905): GNAS complex locus [K04632]
- Gnal (101718578): G protein subunit alpha L [K04633]
- Gnaq (101715420): G protein subunit alpha q [K04634]
- Gna11 (101722520): G protein subunit alpha 11 [K04635]
- Gna14 (101713421): G protein subunit alpha 14 [K04636]
- Gna15 (101721934): G protein subunit alpha 15 [K04637]
- Tgfbr1 (101718090): transforming growth factor beta receptor 1 [K04674; EC 2.7.11.30]
- Ifng (101700722): interferon gamma [K04687]
- Cflar (101713835): CASP8 and FADD like apoptosis regulator [K04724]
- Myd88 (101712637): myeloid differentiation primary response 88 [K04729]
- Irak1 (101699021): interleukin 1 receptor associated kinase 1 [K04730; EC 2.7.11.1]
- Irak4 (101698190): interleukin 1 receptor associated kinase 4 [K04733; EC 2.7.11.1]
- Nfkbia (101709256): NFKB inhibitor alpha [K04734]
- Rela (101716738): RELA proto-oncogene, NF-kB subunit [K04735]
- Ifngr1 (101709169): interferon gamma receptor 1 [K05132]
- Ifngr2 (101724858): interferon gamma receptor 2 [K05133]
- Il6 (101702602): interleukin 6 [K05405]
- Il12a (101701392): interleukin 12A [K05406]
- LOC101707277 (101707277): C-C motif chemokine 3-like [K05408]
- Ccl3 (101714634): C-C motif chemokine ligand 3 [K05408]
- Ccl18 (106008232): C-C motif chemokine ligand 18 [K05408]
- Ifnb1 (101699042): interferon beta 1 [K05415]
- LOC101723869 (101723869): interferon beta-like [K05415]
- Il12b (101701309): interleukin 12B [K05425]
- Il2 (101720581): interleukin 2 [K05429]
- Il10 (101708273): interleukin 10 [K05443]
- Ticam1 (101721230): toll-like receptor adapter molecule 1 [K05842]
- Plcb4 (101696454): phospholipase C beta 4 [K05858; EC 3.1.4.11]
- Plcb3 (101697744): phospholipase C beta 3 [K05858; EC 3.1.4.11]
- Plcb2 (101708380): phospholipase C beta 2 [K05858; EC 3.1.4.11]
- Plcb1 (101725860): phospholipase C beta 1 [K05858; EC 3.1.4.11]
- Cd3d (101712534): CD3d molecule [K06450]
- Cd3e (101711464): CD3e molecule [K06451]
- Cd3g (101712197): CD3g molecule [K06452]
- Cd247 (101714962): CD247 molecule [K06453]
- Ikbkb (101711077): inhibitor of nuclear factor kappa B kinase subunit beta [K07209; EC 2.7.11.10]
- Ikbkg (101712077): inhibitor of nuclear factor kappa B kinase subunit gamma [K07210]
- Adcy1 (101711366): adenylate cyclase 1 [K08041; EC 4.6.1.1]
- 101708651: calreticulin-like [K08057]
- Calr (101719263): calreticulin [K08057]
- Cxcl8 (101707734): C-X-C motif chemokine ligand 8 [K10030]
- Tlr2 (101724657): toll like receptor 2 [K10159]
- Tlr4 (101715916): toll like receptor 4 [K10160]
- Tlr9 (101715478): toll like receptor 9 [K10161]
- Tlr6 (101718313): toll like receptor 6 [K10169]
- 101714129: T-cell receptor beta-1 chain C region [K10785]
- Ccl5 (101712384): C-C motif chemokine ligand 5 [K12499]
- Nos2 (101699617): nitric oxide synthase 2 [K13241; EC 1.14.13.39]
- Tgfb1 (101704230): transforming growth factor beta 1 [K13375]
- Tgfb2 (101707457): transforming growth factor beta 2 [K13376]
- Tgfb3 (101712904): transforming growth factor beta 3 [K13377]
- Ccl2 (101697988): C-C motif chemokine 2 [K14624]
